# Protein homeostasis > ubiquitin-proteasome system > ubiquitin-fold protein conjugation > Cullin-based ubiquitylation complexes > SKP1-CUL1-FBX (SCF) E3 ubiquitin ligase complexes

Organism: Chlamydomonas reinhardtii
Source: MapMan bin assignment (PLAZA 5.0)

Protein homeostasis > ubiquitin-proteasome system > ubiquitin-fold protein conjugation > Cullin-based ubiquitylation complexes > SKP1-CUL1-FBX (SCF) E3 ubiquitin ligase complexes > scaffold component CUL1/CUL2 (1):
CHLRE_17g734400v5

Protein homeostasis > ubiquitin-proteasome system > ubiquitin-fold protein conjugation > Cullin-based ubiquitylation complexes > SKP1-CUL1-FBX (SCF) E3 ubiquitin ligase complexes > target protein binding component SKP1/ASK1 (1):
CHLRE_12g501200v5

Protein homeostasis > ubiquitin-proteasome system > ubiquitin-fold protein conjugation > Cullin-based ubiquitylation complexes > SKP1-CUL1-FBX (SCF) E3 ubiquitin ligase complexes > UBQ-E2-recruiting component RBX1 (1):
CHLRE_12g543450v5

Protein homeostasis > ubiquitin-proteasome system > ubiquitin-fold protein conjugation > Cullin-based ubiquitylation complexes > SKP1-CUL1-FBX (SCF) E3 ubiquitin ligase complexes > F-BOX substrate adaptor activities (5):
- CHLRE_01g005900v5 (uncharacterized protein)
- CHLRE_06g254450v5 (uncharacterized protein)
- CHLRE_09g387134v5 (uncharacterized protein)
- CHLRE_16g650500v5 (uncharacterized protein)
- CHLRE_17g738800v5 (uncharacterized protein)

Protein homeostasis > ubiquitin-proteasome system > ubiquitin-fold protein conjugation > Cullin-based ubiquitylation complexes > SKP1-CUL1-FBX (SCF) E3 ubiquitin ligase complexes > adaptor protein exchange factor (CAND1) (1):
- CHLRE_03g177053v5 (uncharacterized protein)

Identifier: 19.2.2.8.1
Parent bin: Protein homeostasis > ubiquitin-proteasome system > ubiquitin-fold protein conjugation > Cullin-based ubiquitylation complexes
Child terms with annotated genes: Protein homeostasis > ubiquitin-proteasome system > ubiquitin-fold protein conjugation > Cullin-based ubiquitylation complexes > SKP1-CUL1-FBX (SCF) E3 ubiquitin ligase complexes > scaffold component CUL1/CUL2 (1); Protein homeostasis > ubiquitin-proteasome system > ubiquitin-fold protein conjugation > Cullin-based ubiquitylation complexes > SKP1-CUL1-FBX (SCF) E3 ubiquitin ligase complexes > target protein binding component SKP1/ASK1 (1); Protein homeostasis > ubiquitin-proteasome system > ubiquitin-fold protein conjugation > Cullin-based ubiquitylation complexes > SKP1-CUL1-FBX (SCF) E3 ubiquitin ligase complexes > UBQ-E2-recruiting component RBX1 (1); Protein homeostasis > ubiquitin-proteasome system > ubiquitin-fold protein conjugation > Cullin-based ubiquitylation complexes > SKP1-CUL1-FBX (SCF) E3 ubiquitin ligase complexes > F-BOX substrate adaptor activities (5); Protein homeostasis > ubiquitin-proteasome system > ubiquitin-fold protein conjugation > Cullin-based ubiquitylation complexes > SKP1-CUL1-FBX (SCF) E3 ubiquitin ligase complexes > adaptor protein exchange factor (CAND1) (1)
